Coenzyme A biosynthesis in Neobacillus cucumis

Class: Cofactor biosynthesis. Proteins placed by automatic annotation (unreviewed entries).

Sub-pathway: CoA from (R)-pantothenate
Step 1 of 5: pantothenate kinase (EC 2.7.1.33). Genes: coaX (CVD27_14710, A0A2N5HDD7)
  (R)-pantothenate + ATP = (R)-4'-phosphopantothenate + ADP + H(+) [RHEA:16373]
Step 3 of 5: phosphopantothenoylcysteine decarboxylase (EC 4.1.1.36); phosphopantothenate--cysteine ligase (CTP) (EC 6.3.2.5). Genes: coaBC (CVD27_08120, A0A2N5HLU6)
  N-[(R)-4-phosphopantothenoyl]-L-cysteine + H(+) = (R)-4'-phosphopantetheine + CO2 [RHEA:16793]
  (R)-4'-phosphopantothenate + L-cysteine + CTP = N-[(R)-4-phosphopantothenoyl]-L-cysteine + CMP + diphosphate + H(+) [RHEA:19397]
Step 4 of 5: pantetheine-phosphate adenylyltransferase (EC 2.7.7.3). Genes: coaD (CVD27_07800, A0A2N5HLR2)
  (R)-4'-phosphopantetheine + ATP + H(+) = 3'-dephospho-CoA + diphosphate [RHEA:19801]
Step 5 of 5: dephospho-CoA kinase (EC 2.7.1.24). Genes: coaE (CVD27_18720, A0A2N5HAL4)
  3'-dephospho-CoA + ATP = ADP + CoA + H(+) [RHEA:18245]
